Transport in Nocardiopsis ganjiahuensis DSM 45031
Subsystem of EMBL GEMs Nocardiopsis ganjiahuensis DSM 45031, a genome-scale metabolic model of Nocardiopsis ganjiahuensis DSM 45031. It holds 113 reactions and 124 genes.
The model file names no subsystems; reactions are grouped by the subsystem or pathway that their identifiers have in BiGG, VMH, KEGG or MetaCyc, so a group may be only a fragment of its pathway.

- H+ [extracellular space] + 2-Phosphoglycolate [extracellular space] ⇌ 2-Phosphoglycolate [cytosol] + H+ [cytosol]. 2 Phosphoglycolate transport inout via proton symport, no gene assigned.
- 5-Methylthio-D-ribose [extracellular space] + H+ [extracellular space] ⇌ 5-Methylthio-D-ribose [cytosol] + H+ [cytosol]. 5 Methylthio D ribose transport inout via proton symport, no gene assigned.
- L Arabinitol [extracellular space] ⇌ L Arabinitol [cytosol]. L arabinitol transport via passive diffusion, no gene assigned.
- 4-Aminobenzoate [extracellular space] ⇌ 4-Aminobenzoate [cytosol]. 4 aminobenzoate extracellular to cytosol, no gene assigned.
- Phosphoenolpyruvate [cytosol] + N-Acetyl-D-glucosamine [extracellular space] → N-Acetyl-D-glucosamine 6-phosphate [cytosol] + Pyruvate [cytosol]. N-Acetyl-D-glucosamine transport via PEP:Pyr PTS, encoded by WP_017585113.1 and WP_017585679.1 and WP_017585686.1.
- Acetyl-cystine-bimane [cytosol] ⇌ Acetyl-cystine-bimane [extracellular space]. ACYSBMNt, no gene assigned.
- Adenosine [extracellular space] + H+ [extracellular space] → Adenosine [cytosol] + H+ [cytosol]. Adenosine transport in via proton symport, encoded by WP_017586648.1.
- ATP [cytosol] + H2O [cytosol] + L-Arabinose [extracellular space] → ADP [cytosol] + L-Arabinose [cytosol] + H+ [cytosol] + Phosphate [cytosol]. L-arabinose transport via ABC system (EC 3.6.3.17), encoded by WP_017589851.1 or (WP_017586229.1 and WP_017589877.1 and WP_026119717.1).
- L-Arabinose [extracellular space] + H+ [extracellular space] ⇌ L-Arabinose [cytosol] + H+ [cytosol]. L-arabinose transport via proton symport, encoded by WP_017587095.1.
- L-Asparagine [extracellular space] + H+ [extracellular space] ⇌ L-Asparagine [cytosol] + H+ [cytosol]. L asparagine reversible transport via proton symport, no gene assigned.
- L-Aspartate [extracellular space] + H+ [extracellular space] ⇌ L-Aspartate [cytosol] + H+ [cytosol]. L aspartate reversible transport via proton symport, encoded by WP_017590298.1.
- Beta-Alanine [extracellular space] + H+ [extracellular space] → Beta-Alanine [cytosol] + H+ [cytosol]. Beta Alanine transport in via proton symport, encoded by WP_017586563.1.
- Bimane [cytosol] ⇌ Bimane [extracellular space]. BMNt, no gene assigned.
- R R 2 3 Butanediol [cytosol] ⇌ R R 2 3 Butanediol [extracellular space]. R R  butanediol transport, no gene assigned.
- ATP [cytosol] + H2O [cytosol] + Butanesulfonate [extracellular space] → ADP [cytosol] + H+ [cytosol] + Phosphate [cytosol] + Butanesulfonate [cytosol]. Butanesulfonate transport via ABC system, encoded by WP_017585719.1 and WP_017585720.1 and WP_040702339.1.
- ATP [cytosol] + Calcium [cytosol] + H2O [cytosol] → ADP [cytosol] + H+ [cytosol] + Phosphate [cytosol] + Calcium [extracellular space]. Calcium efflux  via ABC system (EC 3.6.3, 3.6.3.8), encoded by WP_017586861.1.
- ATP [cytosol] + Cadmium [cytosol] + H2O [cytosol] → ADP [cytosol] + H+ [cytosol] + Phosphate [cytosol] + Cadmium [extracellular space]. Cadmium transport out via ABC system (EC 3.6.3.46), encoded by WP_017586047.1 or WP_017586864.1.
- Cadmium [cytosol] + H+ [extracellular space] + Potassium [extracellular space] → H+ [cytosol] + Potassium [cytosol] + Cadmium [extracellular space]. Cadminum transport out via antiport, encoded by WP_017589262.1.
- ATP [cytosol] + H2O [cytosol] + Cellulose (n=6 repeating units) [extracellular space] → ADP [cytosol] + H+ [cytosol] + Phosphate [cytosol] + Cellulose (n=6 repeating units) [cytosol]. Oligo-cellulose (6) transport via ABC system, encoded by WP_017585023.1 and WP_017585024.1 and WP_017585025.1 and WP_026118898.1 and WP_040702055.1.
- ATP [cytosol] + H2O [cytosol] + Cellulose (n=4 repeating units) [extracellular space] → ADP [cytosol] + H+ [cytosol] + Phosphate [cytosol] + Cellulose (n=4 repeating units) [cytosol]. Oligo-cellulose transport via ABC system, encoded by WP_017585023.1 and WP_017585024.1 and WP_017585025.1 and WP_026118898.1 and WP_040702055.1.
- ATP [cytosol] + H2O [cytosol] + Cellobiose [extracellular space] → ADP [cytosol] + H+ [cytosol] + Phosphate [cytosol] + Cellobiose [cytosol]. Cellobiose transport via ATP transporter, encoded by WP_017585023.1 and WP_017585024.1 and WP_017585025.1 and WP_026118898.1 and WP_040702055.1.
- ATP [cytosol] + H2O [cytosol] + Choline [extracellular space] → ADP [cytosol] + Choline [cytosol] + H+ [cytosol] + Phosphate [cytosol]. Choline transport via ABC system, encoded by WP_017589149.1 and WP_017589150.1 and WP_017589151.1 and WP_017589152.1.
- Citrate [extracellular space] + H+ [extracellular space] + Nickel [extracellular space] → Citrate [cytosol] + H+ [cytosol] + Nickel [cytosol]. Citrate transport in via Ni complex, no gene assigned.
- Co2+ [cytosol] ⇌ Co2+ [extracellular space]. Cobalt (Co+2) transport via diffusion (extracellular to cytoplasm), encoded by WP_017590106.1.
- ATP [cytosol] + H2O [cytosol] + L-Carnitine [extracellular space] → ADP [cytosol] + L-Carnitine [cytosol] + H+ [cytosol] + Phosphate [cytosol]. L-carnitine transport via ABC system, encoded by WP_017589149.1 and WP_017589150.1 and WP_017589151.1 and WP_017589152.1.
- Cytosine [extracellular space] + H+ [extracellular space] → Cytosine [cytosol] + H+ [cytosol]. Cytosine transport in via proton symport, encoded by WP_017586648.1.
- H+ [extracellular space] + Diacetyl [cytosol] → H+ [cytosol] + Diacetyl [extracellular space]. Diacetyl transport out via proton antiport, no gene assigned.
- D-Alanine [extracellular space] + H+ [extracellular space] ⇌ D-Alanine [cytosol] + H+ [cytosol]. D-alanine transport via proton symport, encoded by WP_017588647.1 or WP_026119661.1.
- H+ [extracellular space] + Dextrin [extracellular space] → H+ [cytosol] + Dextrin [cytosol]. Dextrin transport in via proton symport, no gene assigned.
- H+ [extracellular space] + D-Serine [extracellular space] ⇌ H+ [cytosol] + D-Serine [cytosol]. D-serine transport via proton symport, encoded by WP_026119661.1.
- Ethanolamine [extracellular space] + H+ [extracellular space] → Ethanolamine [cytosol] + H+ [cytosol]. Ethanolamine transport inout via proton symport, encoded by WP_017587139.1.
- ATP [cytosol] + H2O [cytosol] + Ethanesulfonate [extracellular space] → ADP [cytosol] + H+ [cytosol] + Phosphate [cytosol] + Ethanesulfonate [cytosol]. Ethanesulfonate transport via ABC system, encoded by WP_017585719.1 and WP_017585720.1 and WP_040702339.1.
- ATP [cytosol] + H2O [cytosol] + Fe2+ [extracellular space] → ADP [cytosol] + Fe2+ [cytosol] + H+ [cytosol] + Phosphate [cytosol]. Iron (II) transport via ABC system, encoded by WP_017589357.1 and WP_017589675.1.
- ATP [cytosol] + H2O [cytosol] + Fe3+ [extracellular space] → ADP [cytosol] + Fe3+ [cytosol] + H+ [cytosol] + Phosphate [cytosol]. Iron (III) transport via ABC system (EC 3.6.3.30), encoded by WP_017589357.1 and WP_017589675.1.
- ATP [cytosol] + H2O [cytosol] + 2 Citrate [extracellular space] + Fe3+ [extracellular space] → ADP [cytosol] + 2 Citrate [cytosol] + Fe3+ [cytosol] + H+ [cytosol] + Phosphate [cytosol]. Iron  III  dicitrate transport via ABC system, encoded by WP_017586077.1 and WP_017586596.1 and WP_017586597.1.
- D-Fructose [periplasm] + H+ [periplasm] → D-Fructose [cytosol] + H+ [cytosol]. D-fructose transport in via proton symport (periplasm), encoded by WP_017586458.1.
- Fumarate [extracellular space] + H+ [extracellular space] ⇌ Fumarate [cytosol] + H+ [cytosol]. Fumarate reversible transport via symport, encoded by WP_017586637.1.
- D-Galactonate [extracellular space] + H+ [extracellular space] ⇌ D-Galactonate [cytosol] + H+ [cytosol]. D-galactonate transport via proton symport, reversible, no gene assigned.
- D-Galactose [extracellular space] + H+ [extracellular space] → D-Galactose [cytosol] + H+ [cytosol]. D galactose transport in via proton symport, encoded by WP_017587095.1.
- Phosphoenolpyruvate [cytosol] + Galactitol [extracellular space] → Galactitol 1-phosphate [cytosol] + Pyruvate [cytosol]. Galactitol transport via PEP:Pyr PTS, no gene assigned.
- D-Galacturonate [extracellular space] + H+ [extracellular space] ⇌ D-Galacturonate [cytosol] + H+ [cytosol]. D-galacturonate transport via proton symport, reversible, encoded by WP_017590592.1 or WP_086002520.1.
- ATP [cytosol] + H2O [cytosol] + D-Glucose [extracellular space] → ADP [cytosol] + D-Glucose [cytosol] + H+ [cytosol] + Phosphate [cytosol]. D-glucose transport via ABC system (EC 3.6.3.17), encoded by WP_017589108.1 and WP_026119059.1 and WP_026119102.1.
- H+ [extracellular space] + D Gluconate [extracellular space] → H+ [cytosol] + D Gluconate [cytosol]. D gluconate transport via proton symport, encoded by WP_017585011.1.
- D-Gluconate [extracellular space] + H+ [extracellular space] ⇌ D-Gluconate [cytosol] + H+ [cytosol]. D-gluconate transport via proton symport, reversible, encoded by WP_017585011.1.
- Phosphoenolpyruvate [cytosol] + D-Glucose [extracellular space] → D-Glucose 6-phosphate [cytosol] + Pyruvate [cytosol]. D-glucose transport via PEP:Pyr PTS, encoded by WP_017585113.1 and WP_026118914.1.
- D-Glucuronate [extracellular space] + H+ [extracellular space] ⇌ D-Glucuronate [cytosol] + H+ [cytosol]. D-glucuronate transport via proton symport, reversible, encoded by WP_017590592.1 or WP_026119215.1 or WP_086002520.1.
- ATP [cytosol] + H2O [cytosol] + L-Glutamine [extracellular space] → ADP [cytosol] + L-Glutamine [cytosol] + H+ [cytosol] + Phosphate [cytosol]. L-glutamine transport via ABC system (EC 3.6.3.21), encoded by (WP_017585060.1 and WP_017590340.1 and WP_040702590.1) or (WP_017585062.1 and WP_017586055.1 and WP_017590340.1).
- ATP [cytosol] + H2O [cytosol] + L-Glutamate [extracellular space] → ADP [cytosol] + L-Glutamate [cytosol] + H+ [cytosol] + Phosphate [cytosol]. L-glutamate transport via ABC system (EC 3.6.3.21), encoded by WP_017585062.1 and WP_026119808.1.
- L-Glutamate [extracellular space] + H+ [extracellular space] ⇌ L-Glutamate [cytosol] + H+ [cytosol]. L glutamate transport via proton symport  reversible, encoded by WP_017585326.1 or WP_017588231.1 or WP_017590298.1.
- ATP [cytosol] + H2O [cytosol] + Beta-1,3/1,4-glucan (Barley, n=6, Glc beta1->3,4 Glc) [extracellular space] → ADP [cytosol] + H+ [cytosol] + Phosphate [cytosol] + Beta-1,3/1,4-glucan (Barley, n=6, Glc beta1->3,4 Glc) [cytosol]. Glucan transport via ATP transporter, no gene assigned.
- ATP [cytosol] + H2O [cytosol] + Beta-1,3/1,4-glucan (Barley, n=4, Glc beta1->3,4 Glc) [extracellular space] → ADP [cytosol] + H+ [cytosol] + Phosphate [cytosol] + Beta-1,3/1,4-glucan (Barley, n=4, Glc beta1->3,4 Glc) [cytosol]. Glucan transport via ATP transporter, no gene assigned.
- L-Glutamate [extracellular space] + Sodium [extracellular space] → L-Glutamate [cytosol] + Sodium [cytosol]. Na+/glutamate symport, encoded by WP_017585326.1 or WP_017588231.1 or WP_017590298.1.
- ATP [cytosol] + H2O [cytosol] + Glycine betaine [extracellular space] → ADP [cytosol] + Glycine betaine [cytosol] + H+ [cytosol] + Phosphate [cytosol]. Glycine betaine transport via ABC system, encoded by (WP_017587782.1 and WP_017587783.1 and WP_017590629.1) or (WP_017587783.1 and WP_040702506.1 and WP_051049821.1) or (WP_017589149.1 and WP_017589150.1 and WP_017589151.1 and WP_017589152.1).
- Glycine betaine [extracellular space] + H+ [extracellular space] ⇌ Glycine betaine [cytosol] + H+ [cytosol]. Glycine betaine transport via proton symport, reversible, encoded by WP_083936206.1 or WP_083936224.1.
- ATP [cytosol] + H2O [cytosol] + Glycerol 3-phosphate [extracellular space] → ADP [cytosol] + Glycerol 3-phosphate [cytosol] + H+ [cytosol] + Phosphate [cytosol]. Sn-Glycerol 3-phosphate transport via ABC system (EC 3.6.3.20), encoded by WP_017589508.1 and WP_017589509.1 and WP_026119672.1.
- Glycogen [extracellular space] → Glycogen [cytosol]. Glycogen transport in, no gene assigned.
- Glycerol [extracellular space] → Glycerol [cytosol]. Glycerol transport via uniport (facilitated diffusion), encoded by WP_017585018.1.
- H+ [periplasm] + Hexadecanoate (n-C16:0) [periplasm] → H+ [cytosol] + Hexadecanoate (n-C16:0) [cytosol]. Hexadecanoate transport via proton symport, encoded by WP_026119625.1.
- ATP [cytosol] + H2O [cytosol] + Hexanesulfonate [extracellular space] → ADP [cytosol] + H+ [cytosol] + Phosphate [cytosol] + Hexanesulfonate [cytosol]. Hexanesulfonate transport via ABC system, encoded by WP_017585719.1 and WP_017585720.1 and WP_040702339.1.
- Hg2+ [extracellular space] ⇌ Hg2+ [cytosol]. Mercury transport, encoded by WP_017587600.1.
- H+ [extracellular space] + Inosine [extracellular space] → H+ [cytosol] + Inosine [cytosol]. Inosine transport in via proton symport, encoded by WP_017586648.1.
- ATP [cytosol] + H2O [cytosol] + Myo-Inositol [extracellular space] → ADP [cytosol] + H+ [cytosol] + Myo-Inositol [cytosol] + Phosphate [cytosol]. Inositol transport in via ABC transport, encoded by WP_017588936.1 and WP_017589338.1 and WP_017589339.1 and WP_017589340.1.
- H+ [extracellular space] + Myo-Inositol [extracellular space] ⇌ H+ [cytosol] + Myo-Inositol [cytosol]. Inositol transport in via proton symport, no gene assigned.
- ATP [cytosol] + H2O [cytosol] + Isethionate [extracellular space] → ADP [cytosol] + H+ [cytosol] + Phosphate [cytosol] + Isethionate [cytosol]. Isethionate transport via ABC system, encoded by WP_017585719.1 and WP_017585720.1 and WP_040702339.1.
- Potassium [extracellular space] → Potassium [cytosol]. Potassium transport via uniport (facilitated diffusion), encoded by WP_026119234.1.
- ATP [cytosol] + H2O [cytosol] + Lactose [extracellular space] → ADP [cytosol] + H+ [cytosol] + Lactose [cytosol] + Phosphate [cytosol]. Lactose transport via ABC system (import), encoded by (WP_017586490.1 and WP_026119145.1 and WP_051049654.1) or (WP_017589508.1 and WP_026119717.1 and WP_040702670.1).
- ATP [cytosol] + H2O [cytosol] + L-Cysteate [extracellular space] → ADP [cytosol] + H+ [cytosol] + Phosphate [cytosol] + L-Cysteate [cytosol]. Cysteate transport via ABC system, encoded by WP_017585719.1 and WP_017585720.1 and WP_040702339.1.
- L-Lactate [cytosol] + H+ [extracellular space] → H+ [cytosol] + L-Lactate [extracellular space]. L LACt3, encoded by WP_040702191.1.
- ATP [cytosol] + H2O [cytosol] + Laminaribiose [extracellular space] → ADP [cytosol] + H+ [cytosol] + Phosphate [cytosol] + Laminaribiose [cytosol]. Laminoribiose transport via ABC-transporter, no gene assigned.
- L-Lysine [cytosol] + H+ [extracellular space] → H+ [cytosol] + L-Lysine [extracellular space]. L lysine transport out via proton antiport reversible, encoded by WP_017585700.1.
- H+ [extracellular space] + L-Malate [extracellular space] ⇌ H+ [cytosol] + L-Malate [cytosol]. L malate reversible transport via proton symport, encoded by WP_017586637.1.
- ATP [cytosol] + H2O [cytosol] + Maltose [extracellular space] → ADP [cytosol] + H+ [cytosol] + Maltose [cytosol] + Phosphate [cytosol]. Maltose transport via ABC system (EC 3.6.3.19), encoded by (WP_017586228.1 and WP_017586229.1 and WP_026119591.1) or (WP_017589108.1 and WP_026119059.1 and WP_026119102.1).
- ATP [cytosol] + H2O [cytosol] + Maltoheptaose [extracellular space] → ADP [cytosol] + H+ [cytosol] + Maltoheptaose [cytosol] + Phosphate [cytosol]. MALTHPabc, encoded by WP_017589108.1 and WP_026119059.1 and WP_026119102.1.
- ATP [cytosol] + H2O [cytosol] + Mannobiose (beta-1,4) [extracellular space] → ADP [cytosol] + H+ [cytosol] + Phosphate [cytosol] + Mannobiose (beta-1,4) [cytosol]. Mannobiose transport via ABC transporter, encoded by WP_017585023.1 and WP_017585024.1 and WP_017585025.1 and WP_026118898.1 and WP_040702055.1.
- ATP [cytosol] + H2O [cytosol] + Mannotriose (beta-1,4) [extracellular space] → ADP [cytosol] + H+ [cytosol] + Phosphate [cytosol] + Mannotriose (beta-1,4) [cytosol]. Mannotriose transport via ABC transporter, encoded by WP_017585023.1 and WP_017585024.1 and WP_017585025.1 and WP_026118898.1 and WP_040702055.1.
- ATP [cytosol] + H2O [cytosol] + Mannotetraose [extracellular space] → ADP [cytosol] + H+ [cytosol] + Phosphate [cytosol] + Mannotetraose [cytosol]. Mannotetraose transport via ABC transporter, encoded by WP_017585023.1 and WP_017585024.1 and WP_017585025.1 and WP_026118898.1 and WP_040702055.1.
- ATP [cytosol] + H2O [cytosol] + L-Methionine [extracellular space] → ADP [cytosol] + H+ [cytosol] + L-Methionine [cytosol] + Phosphate [cytosol]. L-methionine transport via ABC system, encoded by (WP_017584855.1 and WP_017587389.1 and WP_017587390.1) or (WP_017587388.1 and WP_017587389.1 and WP_017587390.1).
- ATP [cytosol] + H2O [cytosol] + Magnesium [extracellular space] → ADP [cytosol] + H+ [cytosol] + Magnesium [cytosol] + Phosphate [cytosol]. Magnesium transport via ABC system (EC 3.6.3.2), encoded by WP_083936455.1.
- Magnesium [extracellular space] → Magnesium [cytosol]. Magnesium transport in/out via permease (no H+), encoded by WP_017584730.1 or WP_017590106.1.
- ATP [cytosol] + H2O [cytosol] + Methanesulfonate [extracellular space] → ADP [cytosol] + H+ [cytosol] + Methanesulfonate [cytosol] + Phosphate [cytosol]. Methanesulfonate transport via ABC system, encoded by WP_017585719.1 and WP_017585720.1 and WP_040702339.1.
- Nitrite [cytosol] + Nitrate [extracellular space] → Nitrate [cytosol] + Nitrite [extracellular space]. Nitrate transport in via nitrite antiport, encoded by WP_017587609.1.
- H+ [periplasm] + Undecaprenyl diphosphate galactose-rhamnose-mannose-abequose-acetyl [cytosol] → H+ [cytosol] + Undecaprenyl diphosphate galactose-rhamnose-mannose-abequose-acetyl [periplasm]. O-antigen unit (O5) translocase, no gene assigned.
- Undecaprenyl diphosphate galactose-rhamnose-mannose-abequose-acetyl [periplasm] → Undecaprenyl diphosphate galactose-rhamnose-mannose-abequose-acetyl [extracellular space]. O-antigen unit (O5) translocase, no gene assigned.
- Phthiocerol dimycocerosate A (Mtb) [cytosol] → Phthiocerol dimycocerosate A (Mtb) [extracellular space]. Pdima translocase, no gene assigned.
- ATP [cytosol] + H2O [cytosol] + Phosphate [extracellular space] → ADP [cytosol] + H+ [cytosol] + 2 Phosphate [cytosol]. Phosphate transport via ABC system (EC 3.6.3.27), encoded by WP_017585828.1 or WP_017590654.1.
- ATP [cytosol] + H2O [cytosol] + L-Proline [extracellular space] → ADP [cytosol] + H+ [cytosol] + Phosphate [cytosol] + L-Proline [cytosol]. L-proline transport via ABC system, encoded by (WP_017587782.1 and WP_017587783.1 and WP_017590629.1) or (WP_017589149.1 and WP_017589150.1 and WP_017589151.1 and WP_017589152.1).
- ATP [cytosol] + H2O [cytosol] + Putrescine [extracellular space] → ADP [cytosol] + H+ [cytosol] + Phosphate [cytosol] + Putrescine [cytosol]. Putrescine transport via ABC system (EC 3.6.3.31), encoded by WP_017590274.1 and WP_017590275.1 and WP_017590276.1 and WP_051049811.1.
- H+ [extracellular space] + Raffinose [extracellular space] → H+ [cytosol] + Raffinose [cytosol]. Raffinose transport in via proton symport, no gene assigned.
- ATP [cytosol] + H2O [cytosol] + D-Ribose [extracellular space] → ADP [cytosol] + H+ [cytosol] + Phosphate [cytosol] + D-Ribose [cytosol]. D-ribose transport via ABC system (EC 3.6.3.17), encoded by (WP_017589108.1 and WP_026119059.1 and WP_026119102.1) or (WP_017589883.1 and WP_017589884.1 and WP_017589885.1 and WP_026119726.1).
- ATP [cytosol] + H2O [cytosol] + L-Rhamnose [extracellular space] → ADP [cytosol] + H+ [cytosol] + Phosphate [cytosol] + L-Rhamnose [cytosol]. L-rhamnose transport (ATP-dependent), encoded by WP_017590224.1 and WP_017590225.1 and WP_017590226.1 and WP_017590227.1 and WP_017590228.1.
- ATP [cytosol] + H2O [cytosol] + L-Serine [periplasm] → ADP [cytosol] + H+ [cytosol] + Phosphate [cytosol] + L-Serine [cytosol]. L-serine transport via ABC system (periplasm), encoded by WP_017587223.1 and WP_017587226.1 and WP_026119266.1 and WP_026119267.1 and WP_040702379.1.
- H+ [extracellular space] + Shikimate [extracellular space] ⇌ H+ [cytosol] + Shikimate [cytosol]. SKMt2, encoded by WP_040702348.1.
- H+ [extracellular space] + Sulfate [extracellular space] → H+ [cytosol] + Sulfate [cytosol]. Sulfate transport in via proton symport, encoded by WP_026119494.1.
- ATP [cytosol] + H2O [cytosol] + Spermidine [extracellular space] → ADP [cytosol] + H+ [cytosol] + Phosphate [cytosol] + Spermidine [cytosol]. Spermidine transport via ABC system (EC 3.6.3.31), encoded by WP_017590274.1 and WP_017590275.1 and WP_017590276.1 and WP_051049811.1.
- Sulfur [extracellular space] ⇌ Sulfur [cytosol]. Sulfur diffusion, spontaneous (no gene).
- ATP [cytosol] + H2O [cytosol] + Sucrose [periplasm] → ADP [cytosol] + H+ [cytosol] + Phosphate [cytosol] + Sucrose [cytosol]. Sucrose ABC transporter (periplasm), encoded by WP_017589195.1 and WP_017589196.1 and WP_017589197.1 and WP_026119059.1.
- ATP [cytosol] + H2O [cytosol] + Sulfoacetate [extracellular space] → ADP [cytosol] + H+ [cytosol] + Phosphate [cytosol] + Sulfoacetate [cytosol]. Sulfoacetate transport via ABC system, encoded by WP_017585719.1 and WP_017585720.1 and WP_040702339.1.
- ATP [cytosol] + H2O [cytosol] + Sulfate [extracellular space] → ADP [cytosol] + H+ [cytosol] + Phosphate [cytosol] + Sulfate [cytosol]. Sulfate transport via ABC system (EC 3.6.3.25), encoded by WP_017586215.1.
- ATP [cytosol] + H2O [cytosol] + Taurine [extracellular space] → ADP [cytosol] + H+ [cytosol] + Phosphate [cytosol] + Taurine [cytosol]. Taurine transport via ABC system (EC 3.6.3.36), encoded by WP_017585719.1 and WP_017585720.1 and WP_040702339.1.
- H+ [extracellular space] + L-Threonine [extracellular space] ⇌ H+ [cytosol] + L-Threonine [cytosol]. L threonine reversible transport via proton symport, encoded by WP_083936312.1.
- ATP [cytosol] + H2O [cytosol] + Trehalose [extracellular space] → ADP [cytosol] + H+ [cytosol] + Phosphate [cytosol] + Trehalose [cytosol]. Trehalose  transport via ABC system, encoded by WP_017589108.1 and WP_026119059.1 and WP_026119102.1.
- ATP [cytosol] + H2O [cytosol] + Thiosulfate [extracellular space] → ADP [cytosol] + H+ [cytosol] + Phosphate [cytosol] + Thiosulfate [cytosol]. Thiosulfate transport via ABC system (EC 3.6.3.25), encoded by WP_017586215.1.
- H+ [extracellular space] + Uracil [extracellular space] → H+ [cytosol] + Uracil [cytosol]. Uracil transport in via proton symport, encoded by WP_017590263.1 or WP_040702317.1.
- H+ [extracellular space] + Urate [extracellular space] ⇌ H+ [cytosol] + Urate [cytosol]. Urate permease, encoded by WP_017587484.1 or WP_026119550.1.
- H+ [extracellular space] + Xanthine [extracellular space] → H+ [cytosol] + Xanthine [cytosol]. Xanthine transport in via proton symport, encoded by WP_017587484.1 or WP_017588722.1 or WP_026119550.1.
- ATP [cytosol] + H2O [cytosol] + Xylotriose [extracellular space] → ADP [cytosol] + H+ [cytosol] + Phosphate [cytosol] + Xylotriose [cytosol]. Xylotriose ABC transport, no gene assigned.
- ATP [cytosol] + H2O [cytosol] + D-Xylose [extracellular space] → ADP [cytosol] + H+ [cytosol] + Phosphate [cytosol] + D-Xylose [cytosol]. D-xylose transport via ABC system, encoded by (WP_017589108.1 and WP_026119059.1 and WP_026119102.1) or (WP_017589844.1 and WP_017589845.1 and WP_017589846.1) or (WP_017590224.1 and WP_017590225.1 and WP_017590226.1 and WP_017590227.1 and WP_017590228.1).
- ATP [cytosol] + H2O [cytosol] + Xylan (4 backbone units, 1 glcur side chain) [extracellular space] → ADP [cytosol] + H+ [cytosol] + Phosphate [cytosol] + Xylan (4 backbone units, 1 glcur side chain) [cytosol]. Oligo-xylan ABC transport, encoded by WP_017590224.1 and WP_017590225.1 and WP_017590226.1 and WP_017590227.1 and WP_017590228.1.
- ATP [cytosol] + H2O [cytosol] + Xylobiose [extracellular space] → ADP [cytosol] + H+ [cytosol] + Phosphate [cytosol] + Xylobiose [cytosol]. Xylobiose ABC transport, no gene assigned.
- Citrate [extracellular space] + H+ [extracellular space] + Zinc [extracellular space] → Citrate [cytosol] + H+ [cytosol] + Zinc [cytosol]. Citrate transport in via Zn complex, no gene assigned.
- Zinc [cytosol] + H+ [extracellular space] + Potassium [extracellular space] → H+ [cytosol] + Potassium [cytosol] + Zinc [extracellular space]. Zinc transport out via antiport, encoded by WP_017589262.1.
- ATP [cytosol] + H2O [cytosol] + Cu2+ [extracellular space] → ADP [cytosol] + Cu2+ [cytosol] + H+ [cytosol] + Phosphate [cytosol]. Copper transport via ABC system (EC 3.6.3.4), encoded by WP_026119329.1.
- ATP [cytosol] + Cu2+ [cytosol] + H2O [cytosol] → ADP [cytosol] + H+ [cytosol] + Phosphate [cytosol] + Cu2+ [extracellular space]. Copper export via ATPase (EC 3.6.3.4), encoded by WP_017587600.1 or WP_017587995.1 or WP_026119329.1.

Genes: WP_017585113.1, WP_017585679.1, WP_017585686.1, WP_017586648.1, WP_017589851.1, WP_017586229.1, WP_017589877.1, WP_026119717.1, WP_017587095.1, WP_017590298.1, WP_017586563.1, WP_017585719.1, WP_017585720.1, WP_040702339.1, WP_017586861.1, WP_017586047.1, WP_017586864.1, WP_017589262.1, WP_017585023.1, WP_017585024.1, WP_017585025.1, WP_026118898.1, WP_040702055.1, WP_017589149.1, WP_017589150.1, WP_017589151.1, WP_017589152.1, WP_017590106.1, WP_026119329.1, WP_017587600.1, WP_017587995.1, WP_017588647.1, WP_026119661.1, WP_017587139.1, WP_017589357.1, WP_017589675.1, WP_017586077.1, WP_017586596.1, WP_017586597.1, WP_017586458.1, WP_017586637.1, WP_017590592.1, WP_086002520.1, WP_017589108.1, WP_026119059.1, WP_026119102.1, WP_017585011.1, WP_026118914.1, WP_026119215.1, WP_017585060.1, WP_017590340.1, WP_040702590.1, WP_017585062.1, WP_017586055.1, WP_026119808.1, WP_017585326.1, WP_017588231.1, WP_017587782.1, WP_017587783.1, WP_017590629.1, WP_040702506.1, WP_051049821.1, WP_083936206.1, WP_083936224.1, WP_017589508.1, WP_017589509.1, WP_026119672.1, WP_017585018.1, WP_026119625.1, WP_017588936.1, WP_017589338.1, WP_017589339.1, WP_017589340.1, WP_026119234.1, WP_017586490.1, WP_026119145.1, WP_051049654.1, WP_040702670.1, WP_040702191.1, WP_017585700.1, WP_017586228.1, WP_026119591.1, WP_017584855.1, WP_017587389.1, WP_017587390.1, WP_017587388.1, WP_083936455.1, WP_017584730.1, WP_017587609.1, WP_017585828.1, WP_017590654.1, WP_017590274.1, WP_017590275.1, WP_017590276.1, WP_051049811.1, WP_017589883.1, WP_017589884.1, WP_017589885.1, WP_026119726.1, WP_017590224.1, WP_017590225.1, WP_017590226.1, WP_017590227.1, WP_017590228.1, WP_017587223.1, WP_017587226.1, WP_026119266.1, WP_026119267.1, WP_040702379.1, WP_040702348.1, WP_026119494.1, WP_017589195.1, WP_017589196.1, WP_017589197.1, WP_017586215.1, WP_083936312.1, WP_017590263.1, WP_040702317.1, WP_017587484.1, WP_026119550.1, WP_017588722.1, WP_017589844.1, WP_017589845.1, WP_017589846.1